Pentose phosphate pathway in Halotia branconii CENA392

Genome GCF_029953635.1 (Cyanobacteriota); 7 of 8 orthologous groups present.

- Zwf, Glucose-6-phosphate dehydrogenase (COG0364; EC 1.1.1.49): QI031_RS05940 (WP_281484277.1, 509 aa)
- Pgl, 6-phosphogluconolactonase (COG0363; EC 3.1.1.31): QI031_RS01225 (WP_281483423.1, 257 aa), QI031_RS09470 (WP_281484927.1, 240 aa)
- Gnd, 6-phosphogluconate dehydrogenase (COG0362; EC 1.1.1.44): QI031_RS05340 (WP_281484171.1, 477 aa)
- Rpe, Ribulose-5-phosphate 3-epimerase (COG0036; EC 5.1.3.1): QI031_RS11515 (WP_281485293.1, 235 aa)
- RpiA, Ribose 5-phosphate isomerase A (COG0120; EC 5.3.1.6): QI031_RS04440 (WP_281484006.1, 236 aa)
- TktA, Transketolase (COG0021; EC 2.2.1.1): QI031_RS15970 (WP_281480648.1, 631 aa), QI031_RS23095 (WP_281481948.1, 670 aa)
- TalB, Transaldolase (COG0176; EC 2.2.1.2): QI031_RS05160 (WP_281484136.1, 210 aa), QI031_RS05945 (WP_281484278.1, 381 aa), QI031_RS24335 (WP_281482173.1, 333 aa)
Not found in this genome: RpiB (COG0698)
